Organism: Arabidopsis thaliana
Source: MapMan bin assignment (MapMan store resource 532)

Terpenoids (107):
- AACT1
- ABA1 (zeaxanthin epoxidase (ZEP) (ABA1))
- ABA4 (abscisic acid (aba)-deficient 4)
- ACAT2 (acetoacetyl-CoA thiolase 2)
- AT1G26640 (Amino acid kinase family protein)
- AT1G28100 (uncharacterized protein)
- AT1G31910 (GHMP kinase family protein)
- AT1G31950 (Terpenoid cyclases/Protein prenyltransferases superfamily protein)
- AT1G33750 (Terpenoid cyclases/Protein prenyltransferases superfamily protein)
- AT1G48800 (Terpenoid cyclases/Protein prenyltransferases superfamily protein)
- AT1G48820 (Terpenoid cyclases/Protein prenyltransferases superfamily protein)
- AT1G66020 (Terpenoid cyclases/Protein prenyltransferases superfamily protein)
- AT1G70080 (Terpenoid cyclases/Protein prenyltransferases superfamily protein)
- AT1G78500 (Terpenoid cyclases family protein)
- AT2G18620 (Terpenoid synthases superfamily protein)
- AT2G23230 (Terpenoid cyclases/Protein prenyltransferases superfamily protein)
- AT3G14490 (Terpenoid cyclases/Protein prenyltransferases superfamily protein)
- AT3G14510 (Polyprenyl synthetase family protein)
- AT3G14520 (Terpenoid cyclases/Protein prenyltransferases superfamily protein)
- AT3G14530 (Terpenoid synthases superfamily protein)
- AT3G14540 (Terpenoid cyclases/Protein prenyltransferases superfamily protein)
- AT3G20160 (Terpenoid synthases superfamily protein)
- AT3G25810 (Terpenoid cyclases/Protein prenyltransferases superfamily protein)
- AT3G29110 (Terpenoid cyclases/Protein prenyltransferases superfamily protein)
- AT3G29190 (Terpenoid cyclases/Protein prenyltransferases superfamily protein)
- AT3G29255 (Putative pentacyclic triterpene synthase 7)
- AT3G29410 (Terpenoid cyclases/Protein prenyltransferases superfamily protein)
- AT3G29430 (Terpenoid synthases superfamily protein)
- AT3G32030 (Terpenoid cyclases/Protein prenyltransferases superfamily protein)
- AT3G32040 (Terpenoid synthases superfamily protein)
- AT3G54250 (GHMP kinase family protein)
- AT4G20200 (Terpenoid cyclases/Protein prenyltransferases superfamily protein)
- AT4G20210 (Terpenoid cyclases/Protein prenyltransferases superfamily protein)
- AT4G20230 (terpenoid synthase superfamily protein)
- AT5G17630 (Nucleotide/sugar transporter family protein)
- AT5G44630 (Terpenoid cyclases/Protein prenyltransferases superfamily protein)
- AT5G48110 (Terpenoid cyclases/Protein prenyltransferases superfamily protein)
- BARS1 (baruol synthase 1)
- BAS (Terpenoid cyclases family protein)
- BETA-OHASE 1 (beta-hydroxylase 1)
- BETA-OHASE 2 (beta-carotene hydroxylase 2)
- CAMS1 (camelliol C synthase 1)
- CAS1 (cycloartenol synthase 1)
- CCD1 (carotenoid cleavage dioxygenase 1)
- CDPMEK (4-(cytidine 5'-phospho)-2-C-methyl-D-erithritol kinase)
- CLA1 (Deoxyxylulose-5-phosphate synthase)
- CRTISO (carotenoid isomerase)
- CYP97A3 (cytochrome P450, family 97, subfamily A, polypeptide 3)
- CYP97B3 (cytochrome P450, family 97, subfamily B, polypeptide 3)
- DXPS1 (1-deoxy-D-xylulose 5-phosphate synthase 1)
- DXPS3 (1-deoxy-D-xylulose 5-phosphate synthase 3)
- DXR (1-deoxy-D-xylulose 5-phosphate reductoisomerase)
- FPS1 (farnesyl diphosphate synthase 1)
- FPS2 (farnesyl diphosphate synthase 2)
- GGPS1 (geranylgeranyl pyrophosphate synthase 1)
- GGPS2 (geranylgeranyl pyrophosphate synthase 2)
- GGPS3 (geranylgeranyl pyrophosphate synthase 3)
- GGPS4 (geranylgeranyl pyrophosphate synthase 4)
- GGPS6 (geranylgeranyl pyrophosphate synthase 6)
- GGR (geranylgeranyl reductase)
- HDR (4-hydroxy-3-methylbut-2-enyl diphosphate reductase)
- HDS (4-hydroxy-3-methylbut-2-enyl diphosphate synthase)
- HMG1 (hydroxy methylglutaryl CoA reductase 1)
- HMG2 (3-hydroxy-3-methylglutaryl-CoA reductase 2)
- HMGS (hydroxymethylglutaryl-CoA synthase / HMG-CoA synthase / 3-hydroxy-3-methylglutaryl coenzyme A synthase)
- IPP1 (isopentenyl diphosphate isomerase 1)
- IPP2 (isopentenyl pyrophosphate:dimethylallyl pyrophosphate isomerase 2)
- ISPD (Nucleotide-diphospho-sugar transferases superfamily protein)
- ISPF (isoprenoid F)
- LAS1 (lanosterol synthase 1)
- LUP1 (lupeol synthase 1)
- LUP2 (lupeol synthase 2)
- LUP5 (Terpenoid cyclases family protein)
- LUT1 (Cytochrome P450 superfamily protein)
- LUT2 (Lycopene beta/epsilon cyclase protein)
- LYC (lycopene cyclase)
- MK (mevalonate kinase)
- MRN1 (marneral synthase)
- MVD1 (mevalonate diphosphate decarboxylase 1)
- NCED4 (nine-cis-epoxycarotenoid dioxygenase 4)
- NPQ1 (non-photochemical quenching 1)
- PDS3 (phytoene desaturase 3)
- PEN1 (pentacyclic triterpene synthase 1)
- PEN3
- PSY (PHYTOENE SYNTHASE)
- SQE2 (squalene epoxidase 2)
- SQE3 (squalene epoxidase 3)
- SQE6 (squalene monooxygenase 6)
- SQP1 (FAD/NAD(P)-binding oxidoreductase family protein)
- SQP2 (squalene monooxygenase 2)
- SQS1 (squalene synthase 1)
- SQS2 (squalene synthase 2)
- THAS1 (thalianol synthase 1)
- TPS-CIN (terpene synthase-like sequence-1,8-cineole)
- TPS02 (terpene synthase 02)
- TPS03 (terpene synthase 03)
- TPS04 (terpene synthase 04)
- TPS10
- TPS12 (terpenoid synthase 12)
- TPS13 (terpenoid synthase 13)
- TPS14 (terpene synthase 14)
- TPS21 (terpene synthase 21)
- TS1 (terpene synthase 1)
- XF1 (FAD/NAD(P)-binding oxidoreductase family protein)
- XK-2 (xylulose kinase-2)
- Z-ISO (15-cis-zeta-carotene isomerase)
- ZDS (zeta-carotene desaturase)

Phenolics (61):
4CL1, 4CL2, 4CL3, 4CL5, ACC1, ACC2, AT1G03495, AT1G03940, AT1G06550, AT1G15670, AT1G23390, AT1G51210, AT1G55270, AT1G65560, AT1G80440, AT2G44130, AT3G59940, AT4G11180, AT4G11190, AT4G11210, AT5G03490, AT5G17040, AT5G66220, AT5G66230, BAN,
C4H, CHIL, CYP93D1, DFR, DIR5, DIR6, DMR6, F3H, FLS1, FLS2, FLS3, FLS4, FLS5, FLS6, KAT5, LDOX, PAL1, PAL2, PAL3, PAL4, PKT3, PKT4, PRR1, PRR2, TT4,
TT5, TT7, UGT73B1, UGT73B2, UGT73B3, UGT73B4, UGT73B5, UGT78D1, UGT78D2, UGT78D3, UGT89B1

Betaines (3):
- ALDH10A8 (aldehyde dehydrogenase 10A8)
- ALDH10A9 (aldehyde dehydrogenase 10A9)
- AT4G29890 (choline monooxygenase, putative (CMO-like))

MapMan bin: Secondary metabolism
Identifier: 9
Child terms with annotated genes: Secondary metabolism > terpenoids (107); Secondary metabolism > phenolics (61); Secondary metabolism > betaines (3)
